L-serine biosynthesis in Halostreptopolyspora alba

Class: Amino-acid biosynthesis. Proteins placed by automatic annotation (unreviewed entries).

Sub-pathway: L-serine from 3-phospho-D-glycerate
Step 1 of 3: phosphoglycerate dehydrogenase (EC 1.1.1.95); 2-oxoglutarate reductase (EC 1.1.1.399). Genes: EFW17_11165 (A0A3N0EAR7)
  (2R)-3-phosphoglycerate + NAD(+) = 3-phosphooxypyruvate + NADH + H(+) [RHEA:12641]
  (R)-2-hydroxyglutarate + NAD(+) = 2-oxoglutarate + NADH + H(+) [RHEA:49612]
Step 2 of 3: phosphoserine transaminase (EC 2.6.1.52). Genes: serC (EFW17_14025, A0A3N0E8A4)
  O-phospho-L-serine + 2-oxoglutarate = 3-phosphooxypyruvate + L-glutamate [RHEA:14329]
  4-(phosphooxy)-L-threonine + 2-oxoglutarate = (R)-3-hydroxy-2-oxo-4-phosphooxybutanoate + L-glutamate [RHEA:16573]
Step 3 of 3: phosphoserine phosphatase (EC 3.1.3.3). Genes: serB (EFW17_23545, A0A3N0DQW5)
  O-phospho-D-serine + H2O = D-serine + phosphate [RHEA:24873]
  O-phospho-L-serine + H2O = L-serine + phosphate [RHEA:21208]
